Organism: Thiorhodococcus minor. Proteins placed by automatic annotation (unreviewed entries).

Sub-pathway: isopentenyl diphosphate from 1-deoxy-D-xylulose 5-phosphate
Step 1 of 6: 1-deoxy-D-xylulose-5-phosphate reductoisomerase (EC 1.1.1.267). Genes: dxr (G3446_06175, A0A6M0JZF3)
  2-C-methyl-D-erythritol 4-phosphate + NADP(+) = 1-deoxy-D-xylulose 5-phosphate + NADPH + H(+) [RHEA:13717]
Step 2 of 6: 2-C-methyl-D-erythritol 4-phosphate cytidylyltransferase (EC 2.7.7.60). Genes: ispD (G3446_20570, A0A6M0K3E3)
  2-C-methyl-D-erythritol 4-phosphate + CTP + H(+) = 4-CDP-2-C-methyl-D-erythritol + diphosphate [RHEA:13429]
Step 3 of 6: 4-(cytidine 5'-diphospho)-2-C-methyl-D-erythritol kinase (EC 2.7.1.148). Genes: ispE (G3446_13980, A0A6M0JZQ5)
  4-CDP-2-C-methyl-D-erythritol + ATP = 4-CDP-2-C-methyl-D-erythritol 2-phosphate + ADP + H(+) [RHEA:18437]
Step 4 of 6: 2-C-methyl-D-erythritol 2,4-cyclodiphosphate synthase (EC 4.6.1.12). Genes: ispF (G3446_20565, A0A6M0K4A8)
  4-CDP-2-C-methyl-D-erythritol 2-phosphate = 2-C-methyl-D-erythritol 2,4-cyclic diphosphate + CMP [RHEA:23864]
Step 5 of 6: (E)-4-hydroxy-3-methylbut-2-enyl-diphosphate synthase (flavodoxin) (EC 1.17.7.3). Genes: ispG (G3446_11005, A0A6M0K0F8)
  (2E)-4-hydroxy-3-methylbut-2-enyl diphosphate + oxidized [flavodoxin] + H2O + 2 H(+) = 2-C-methyl-D-erythritol 2,4-cyclic diphosphate + reduced [flavodoxin] [RHEA:43604]
Step 6 of 6: 4-hydroxy-3-methylbut-2-enyl diphosphate reductase (EC 1.17.7.4). Genes: ispH (G3446_06965, A0A6M0JXD2)
  dimethylallyl diphosphate + 2 oxidized [2Fe-2S]-[ferredoxin] + H2O = (2E)-4-hydroxy-3-methylbut-2-enyl diphosphate + 2 reduced [2Fe-2S]-[ferredoxin] + 2 H(+) [RHEA:24825]
  isopentenyl diphosphate + 2 oxidized [2Fe-2S]-[ferredoxin] + H2O = (2E)-4-hydroxy-3-methylbut-2-enyl diphosphate + 2 reduced [2Fe-2S]-[ferredoxin] + 2 H(+) [RHEA:24488]

Pathway: isopentenyl diphosphate biosynthesis via DXP pathway (isoprenoid biosynthesis) in Thiorhodococcus minor.
